# Bacterial secretion system - Sphingomonas sanguinis
KEGG pathway ssag03070
Organism: Sphingomonas sanguinis (Prokaryotes > Bacteria > Alphaproteobacteria > Sphingomonas)
The steps and any description are KEGG's general ones. This genome's genes are matched to them by orthology.
Class: Environmental Information Processing > Membrane transport

[Genes]
KV697_19065: TolC family outer membrane protein [K12340]
KV697_19105: TolC family outer membrane protein [K12340]
gspD (KV697_17145): type II secretion system secretin GspD [K02453]
KV697_17140: PDZ domain-containing protein [K02452]
gspF (KV697_17155): type II secretion system inner membrane protein GspF [K02455]
gspG (KV697_17160): type II secretion system major pseudopilin GspG [K02456]
KV697_17165: GspH/FimT family pseudopilin [K02457]
gspI (KV697_17170): type II secretion system minor pseudopilin GspI [K02458]
gspJ (KV697_17175): type II secretion system minor pseudopilin GspJ [K02459]
gspK (KV697_17180): type II secretion system minor pseudopilin GspK [K02460]
KV697_17185: general secretion pathway protein GspL [K02461]
KV697_17190: type II secretion system protein M [K02462]
gspE (KV697_17150): type II secretion system ATPase GspE [K02454; EC 7.4.2.8]
secD (KV697_07140): protein translocase subunit SecD [K03072]
secF (KV697_07145): protein translocase subunit SecF [K03074]
secE (KV697_15520): preprotein translocase subunit SecE [K03073]
secG (KV697_03445): preprotein translocase subunit SecG [K03075]
secY (KV697_08685): preprotein translocase subunit SecY [K03076]
yajC (KV697_07135): preprotein translocase subunit YajC [K03210]
yidC (KV697_18080): membrane protein insertase YidC [K03217]
secA (KV697_03795): preprotein translocase subunit SecA [K03070; EC 7.4.2.8]
ftsY (KV697_04785): signal recognition particle-docking protein FtsY [K03110]
secB (KV697_18040): protein-export chaperone SecB [K03071]
ffh (KV697_04765): signal recognition particle protein [K03106; EC 3.6.5.4]
KV697_05605: Sec-independent protein translocase subunit TatA [K03116]
tatB (KV697_05600): Sec-independent protein translocase protein TatB [K03117]
tatC (KV697_05595): twin-arginine translocase subunit TatC [K03118]
